Organism: Shimia litoralis. Proteins placed by automatic annotation (unreviewed entries).

Sub-pathway: XMP from xanthine
Step 1 of 1: xanthine phosphoribosyltransferase (EC 2.4.2.22); hypoxanthine phosphoribosyltransferase (EC 2.4.2.8). Genes: gpt (FAP39_09090, A0A4U7N581)
  XMP + diphosphate = xanthine + 5-phospho-alpha-D-ribose 1-diphosphate [RHEA:10800]
  GMP + diphosphate = guanine + 5-phospho-alpha-D-ribose 1-diphosphate [RHEA:25424]
  IMP + diphosphate = hypoxanthine + 5-phospho-alpha-D-ribose 1-diphosphate [RHEA:17973]

Pathway: XMP biosynthesis via salvage pathway (purine metabolism) in Shimia litoralis.
